# Phosphonate and phosphinate metabolism - Shigella sp. PAMC 28760
KEGG pathway shq00440
Organism: Shigella sp. PAMC 28760 (Prokaryotes > Bacteria > Enterobacteria > Shigella)
The steps and any description are KEGG's general ones. This genome's genes are matched to them by orthology.
Class: Metabolism > Metabolism of other amino acids

Natural products containing carbon-phosphorous bonds, so-called C-P compounds, are derivatives of phosphonate and phosphinate with substitution of alkyl group for hydrogen of phosphorus-hydrogen bonds. C-P compounds have been found in many organisms, but only protists and bacteria, mostly Actinobacteria, have biosynthetic capacity. A common reaction in the biosynthetic pathway is C-P bond forming reaction from phosphoenolpyruvate (PEP) to phosphonopyruvate (PnPy) catalyzed by PEP phosphomutase. 2-Aminoethylphosphonate (AEP) is the most abundant C-P compound in the natural world. AEP derivatives include phosphonoprotein, phosphonoglycan, and phosphonolipid. Other known C-P compounds are bioactive substances used in medicine (antibiotics) and agriculture (herbicide) such as fosfomycin, FR-33289, rhizocticin, and bialaphos.

Reactions:
- Methylphosphonate => alpha-D-Ribose 1-methylphosphonate 5-triphosphate. ATP + Methylphosphonate <=> alpha-D-Ribose 1-methylphosphonate 5-triphosphate + Adenine (R10185, EC 2.7.8.37). Catalysed by alpha-D-ribose 1-methylphosphonate 5-triphosphate synthase subunit PhnL: A0259_02105; alpha-D-ribose 1-methylphosphonate 5-triphosphate synthase subunit PhnI: A0259_02120; alpha-D-ribose 1-methylphosphonate 5-triphosphate synthase subunit PhnH: phnH (A0259_02125); alpha-D-ribose 1-methylphosphonate 5-triphosphate synthase subunit PhnG: A0259_02130.
- alpha-D-Ribose 1-methylphosphonate 5-triphosphate => alpha-D-Ribose 1-methylphosphonate 5-phosphate. alpha-D-Ribose 1-methylphosphonate 5-triphosphate + H2O <=> alpha-D-Ribose 1-methylphosphonate 5-phosphate + Diphosphate (R10186, EC 3.6.1.63). Catalysed by alpha-D-ribose 1-methylphosphonate 5-triphosphate diphosphatase: A0259_02100.
- alpha-D-Ribose 1-methylphosphonate 5-phosphate => Methane + alpha-D-Ribose 1,2-cyclic phosphate 5-phosphate. alpha-D-Ribose 1-methylphosphonate 5-phosphate + S-Adenosyl-L-methionine + Reduced acceptor <=> alpha-D-Ribose 1,2-cyclic phosphate 5-phosphate + Methane + L-Methionine + 5'-Deoxyadenosine + Acceptor (R10204, EC 4.7.1.1). Catalysed by alpha-D-ribose 1-methylphosphonate 5-phosphate C-P lyase: A0259_02115.
- alpha-D-Ribose 1,2-cyclic phosphate 5-phosphate => D-Ribose 1,5-bisphosphate. alpha-D-Ribose 1,2-cyclic phosphate 5-phosphate + H2O <=> D-Ribose 1,5-bisphosphate (R10205, EC 3.1.4.55). Catalysed by phosphoribosyl 1,2-cyclic phosphate phosphodiesterase: phnP (A0259_02085).
- 2-Aminoethylphosphonate => 2-Acetamidoethylphosphonate. Acetyl-CoA + 2-Aminoethylphosphonate <=> 2-Acetamidoethylphosphonate + CoA (R11479, EC 2.3.1.280). Catalysed by (aminoalkyl)phosphonate N-acetyltransferase / [protein]-L-lysine N-acetyltransferase: A0259_02090.
